# Pentose and glucuronate interconversions - Streptococcus viridans
KEGG pathway svf00040
Organism: Streptococcus viridans (Prokaryotes > Bacteria > Bacilli > Streptococcus)
The steps and any description are KEGG's general ones. This genome's genes are matched to them by orthology.
Class: Metabolism > Carbohydrate metabolism

Reactions
D-Glucose 1-phosphate => UDP-glucose. UTP + D-Glucose 1-phosphate <=> Diphosphate + UDP-glucose (R00289, EC 2.7.7.9). Catalysed by UTP--glucose-1-phosphate uridylyltransferase: galU (NCTC3166_01832).
D-Ribulose 5-phosphate <=> D-Xylulose 5-phosphate (R01529, EC 5.1.3.1). Catalysed by ribulose-phosphate 3-epimerase: rpe (NCTC3166_01779).
D-Ribitol 5-phosphate <=> D-Ribulose 5-phosphate. D-Ribitol 5-phosphate + NADP+ <=> D-Ribulose 5-phosphate + NADPH + H+ (R01525, EC 1.1.1.405). Catalysed by ribitol-5-phosphate 2-dehydrogenase (NADP+): NCTC3166_01881.
D-Ribitol 5-phosphate <=> CDP-ribitol. CTP + D-Ribitol 5-phosphate <=> Diphosphate + CDP-ribitol (R02921, EC 2.7.7.40). Catalysed by D-ribitol-5-phosphate cytidylyltransferase: tarI (NCTC3166_01882).
